IMP biosynthesis via de novo pathway in Neisseria elongata subsp. glycolytica ATCC 29315

Class: Purine metabolism. Proteins placed by automatic annotation (unreviewed entries).

Sub-pathway: IMP from 5-formamido-1-(5-phospho-D-ribosyl)imidazole-4-carboxamide
Step 1 of 1: IMP cyclohydrolase (EC 3.5.4.10); phosphoribosylaminoimidazolecarboxamide formyltransferase (EC 2.1.2.3). Genes: purH (NELON_00450, D4DVG9)
  IMP + H2O = 5-formamido-1-(5-phospho-D-ribosyl)imidazole-4-carboxamide [RHEA:18445]
  (6R)-10-formyltetrahydrofolate + 5-amino-1-(5-phospho-beta-D-ribosyl)imidazole-4-carboxamide = 5-formamido-1-(5-phospho-D-ribosyl)imidazole-4-carboxamide + (6S)-5,6,7,8-tetrahydrofolate [RHEA:22192]

Sub-pathway: N(1)-(5-phospho-D-ribosyl)glycinamide from 5-phospho-alpha-D-ribose 1-diphosphate
Step 1 of 2: amidophosphoribosyltransferase (EC 2.4.2.14). Genes: purF (NELON_04350, D4DTQ8)
  5-phospho-beta-D-ribosylamine + L-glutamate + diphosphate = 5-phospho-alpha-D-ribose 1-diphosphate + L-glutamine + H2O [RHEA:14905]
Step 2 of 2: phosphoribosylamine--glycine ligase (EC 6.3.4.13). Genes: purD (NELON_10375, D4DMA5)
  5-phospho-beta-D-ribosylamine + glycine + ATP = N(1)-(5-phospho-beta-D-ribosyl)glycinamide + ADP + phosphate + H(+) [RHEA:17453]

Sub-pathway: N(2)-formyl-N(1)-(5-phospho-D-ribosyl)glycinamide from N(1)-(5-phospho-D-ribosyl)glycinamide (10-formyl THF route)
Step 1 of 1: phosphoribosylglycinamide formyltransferase 1 (EC 2.1.2.2). Genes: purN (NELON_03460, A0A0B5CKZ2)
  N(1)-(5-phospho-beta-D-ribosyl)glycinamide + (6R)-10-formyltetrahydrofolate = N(2)-formyl-N(1)-(5-phospho-beta-D-ribosyl)glycinamide + (6S)-5,6,7,8-tetrahydrofolate + H(+) [RHEA:15053]

Sub-pathway: 5-amino-1-(5-phospho-D-ribosyl)imidazole from N(2)-formyl-N(1)-(5-phospho-D-ribosyl)glycinamide
Step 1 of 2: phosphoribosylformylglycinamidine synthase (EC 6.3.5.3). Genes: purL (NELON_07175, A0A0B5CR03)
  N(2)-formyl-N(1)-(5-phospho-beta-D-ribosyl)glycinamide + L-glutamine + ATP + H2O = 2-formamido-N(1)-(5-O-phospho-beta-D-ribosyl)acetamidine + L-glutamate + ADP + phosphate + H(+) [RHEA:17129]
Step 2 of 2: phosphoribosylformylglycinamidine cyclo-ligase (EC 6.3.3.1). Genes: purM (NELON_07160, A0A0B5CHV1)
  2-formamido-N(1)-(5-O-phospho-beta-D-ribosyl)acetamidine + ATP = 5-amino-1-(5-phospho-beta-D-ribosyl)imidazole + ADP + phosphate + H(+) [RHEA:23032]

Sub-pathway: 5-amino-1-(5-phospho-D-ribosyl)imidazole-4-carboxylate from 5-amino-1-(5-phospho-D-ribosyl)imidazole (N5-CAIR route)
Step 1 of 2: 5-(carboxyamino)imidazole ribonucleotide synthase (EC 6.3.4.18). Genes: purK (NELON_07515, D4DQ84)
  5-amino-1-(5-phospho-beta-D-ribosyl)imidazole + hydrogencarbonate + ATP = 5-carboxyamino-1-(5-phospho-D-ribosyl)imidazole + ADP + phosphate + 2 H(+) [RHEA:19317]
Step 2 of 2: 5-(carboxyamino)imidazole ribonucleotide mutase (EC 5.4.99.18). Genes: purE (NELON_08080, D4DUK8)
  5-carboxyamino-1-(5-phospho-D-ribosyl)imidazole + H(+) = 5-amino-1-(5-phospho-D-ribosyl)imidazole-4-carboxylate [RHEA:13193]

Sub-pathway: 5-amino-1-(5-phospho-D-ribosyl)imidazole-4-carboxamide from 5-amino-1-(5-phospho-D-ribosyl)imidazole-4-carboxylate
Step 1 of 2: phosphoribosylaminoimidazolesuccinocarboxamide synthase (EC 6.3.2.6). Genes: purC (NELON_05660, D4DP26)
  5-amino-1-(5-phospho-D-ribosyl)imidazole-4-carboxylate + L-aspartate + ATP = (2S)-2-[5-amino-1-(5-phospho-beta-D-ribosyl)imidazole-4-carboxamido]succinate + ADP + phosphate + 2 H(+) [RHEA:22628]
Step 2 of 2: adenylosuccinate lyase (EC 4.3.2.2). Genes: NELON_01315 (D4DRL9)
  N(6)-(1,2-dicarboxyethyl)-AMP = fumarate + AMP [RHEA:16853]
  (2S)-2-[5-amino-1-(5-phospho-beta-D-ribosyl)imidazole-4-carboxamido]succinate = 5-amino-1-(5-phospho-beta-D-ribosyl)imidazole-4-carboxamide + fumarate [RHEA:23920]
